A KEGG organism pathway
Organism: Leptospira weilii (Prokaryotes > Bacteria > Spirochaetota > Leptospira)
The steps and any description are KEGG's general ones. This genome's genes are matched to them by orthology.

[Interactions and regulation (reference wiring, genes placed by orthology)]
creC activates FHG68_11435 [creB] by phosphorylation.
Potassium cation activates FHG68_06240 [kdpD].
FHG68_06240 [kdpD] activates FHG68_06235 [kdpE] by phosphorylation.
FHG68_06235 [kdpE] induces expression of kdpA, kdpB and kdpC.
Nitrogen is linked to FHG68_10795 [ntrY] (relation type not given).
FHG68_10795 [ntrY] activates FHG68_10790 [ntrX] by phosphorylation.
FHG68_10790 [ntrX] induces expression of FHG68_00665 [nifA].
The complex of FHG68_10905 [cheA]/FHG68_13475 [cheA] + FHG68_00205 [aer] group (FHG68_00205 [aer], FHG68_04460 [mcp], FHG68_07615 [mcp], FHG68_10910 [mcp], FHG68_13020 [mcp], FHG68_14150 [mcp], FHG68_15800 [mcp], FHG68_15805 [mcp]) + FHG68_08075 [cheW]/FHG68_10915 [cheW]/FHG68_13480 [cheW] activates FHG68_10895 [cheY]/FHG68_11780 [cheY]/FHG68_13465 [cheY] and FHG68_08950 [cheB]/FHG68_10925 [cheB]/FHG68_13470 [cheB] by phosphorylation.
FHG68_08950 [cheB]/FHG68_10925 [cheB]/FHG68_13470 [cheB] inhibits FHG68_00205 [aer] group by demethylation.
FHG68_08945 [cheR]/FHG68_16105 [cheR] activates FHG68_00205 [aer] group by methylation.
FHG68_05640 [flgM] inhibits whiG.

[Genes]
FHG68_18940: alkaline phosphatase family protein [K01113; EC 3.1.3.1]
FHG68_20590: phosphate ABC transporter substrate-binding protein [K02040]
FHG68_04325: trypsin-like serine protease [K04771; EC 3.4.21.107]
creC (FHG68_11430): two-component system sensor histidine kinase CreC [K07641; EC 2.7.13.3]
FHG68_11435: response regulator [K07663]
FHG68_10870: flagellin [K02406]
FHG68_10875: flagellin [K02406]
FHG68_11390: flagellin [K02406]
FHG68_11400: flagellin [K02406]
FHG68_15275: endoflagellar protein [K02406]
whiG (FHG68_12240): RNA polymerase sigma factor WhiG [K02405]
FHG68_02290: endoflagellar motor protein [K02556]
FHG68_17625: motility protein A [K02556]
FHG68_06240: sensor histidine kinase KdpD [K07646; EC 2.7.13.3]
FHG68_06235: response regulator [K07667]
kdpA (FHG68_06255): potassium-transporting ATPase subunit KdpA [K01546]
kdpB (FHG68_06250): potassium-transporting ATPase subunit KdpB [K01547; EC 7.2.2.6]
kdpC (FHG68_06245): potassium-transporting ATPase subunit KdpC [K01548]
FHG68_18345: heme A synthase [K02259; EC 1.17.99.9]
dnaA (FHG68_00005): chromosomal replication initiator protein DnaA [K02313]
FHG68_15500: response regulator [K02491; EC 2.7.13.3]
FHG68_06100: CoA ester lyase [K01644; EC 4.1.3.34]
csrA (FHG68_19145): carbon storage regulator CsrA [K03563]
FHG68_17285: HD domain-containing protein [K00990; EC 2.7.7.59]
glnA (FHG68_06900): type I glutamate--ammonia ligase [K01915; EC 6.3.1.2]
FHG68_10795: HAMP domain-containing protein [K13598; EC 2.7.13.3]
FHG68_10790: sigma-54-dependent Fis family transcriptional regulator [K13599]
FHG68_00665: GAF domain-containing protein [K02584]
FHG68_15590: acetyl-CoA C-acetyltransferase [K00626; EC 2.3.1.9]
FHG68_18850: thiolase domain-containing protein [K00626; EC 2.3.1.9]
rpoN (FHG68_10810): RNA polymerase factor sigma-54 [K03092]
FHG68_08945: protein-glutamate O-methyltransferase CheR [K00575; EC 2.1.1.80]
FHG68_16105: protein-glutamate O-methyltransferase CheR [K00575; EC 2.1.1.80]
FHG68_04460: methyl-accepting chemotaxis protein [K03406]
FHG68_07615: methyl-accepting chemotaxis protein [K03406]
FHG68_10910: PAS domain-containing protein [K03406]
FHG68_13020: methyl-accepting chemotaxis protein [K03406]
FHG68_14150: methyl-accepting chemotaxis protein [K03406]
FHG68_15800: methyl-accepting chemotaxis protein [K03406]
FHG68_15805: methyl-accepting chemotaxis protein [K03406]
FHG68_00205: PAS domain S-box protein [K03776]
FHG68_08075: purine-binding chemotaxis protein CheW [K03408]
FHG68_10915: purine-binding chemotaxis protein CheW [K03408]
FHG68_13480: purine-binding chemotaxis protein CheW [K03408]
FHG68_10905: chemotaxis protein CheA [K03407; EC 2.7.13.3]
FHG68_13475: chemotaxis protein CheA [K03407; EC 2.7.13.3]
FHG68_10895: response regulator [K03413]
FHG68_11780: response regulator [K03413]
FHG68_13465: response regulator [K03413]
FHG68_08950: chemotaxis protein CheB [K03412; EC 3.1.1.61, 3.5.1.44]
FHG68_10925: chemotaxis response regulator protein-glutamate methylesterase [K03412; EC 3.1.1.61, 3.5.1.44]
FHG68_13470: chemotaxis response regulator protein-glutamate methylesterase [K03412; EC 3.1.1.61, 3.5.1.44]
ccoN (FHG68_11115): cytochrome-c oxidase, cbb3-type subunit I [K00404; EC 7.1.1.9]
FHG68_11120: cbb3-type cytochrome c oxidase subunit II [K00405]
FHG68_11130: c-type cytochrome [K00406]
FHG68_01770: TolC family protein [K12340]
FHG68_02680: TolC family protein [K12340]
FHG68_14530: TolC family protein [K12340]
FHG68_14720: TolC family protein [K12340]
FHG68_15065: TolC family protein [K12340]
FHG68_12170: class I SAM-dependent methyltransferase [K19620]
FHG68_19595: low molecular weight phosphotyrosine protein phosphatase [K25307; EC 3.1.3.48]
FHG68_02320: response regulator [K20974; EC 2.7.13.3]
FHG68_05640: flagellar biosynthesis anti-sigma factor FlgM [K02398]

The pathway described above: Two-component system - Leptospira weilii
KEGG pathway lwl02020
Class: Environmental Information Processing > Signal transduction
